A KEGG organism pathway
Organism: Candidatus Nitrospira allomarina (Prokaryotes > Bacteria > Nitrospirota > Nitrospira)
Projected from a reference pathway through KEGG orthologs, so not all of it need apply to this organism.

Reaction sequence 1:
1. D-Ribulose 5-phosphate <=> D-Arabinose 5-phosphate. D-Arabinose 5-phosphate <=> D-Ribulose 5-phosphate (R01530, EC 5.3.1.13). Catalysed by arabinose-5-phosphate isomerase: PP769_19635.
2. D-Arabinose 5-phosphate => 3-Deoxy-D-manno-octulosonate 8-phosphate. 3-Deoxy-D-manno-octulosonate 8-phosphate + Orthophosphate <=> Phosphoenolpyruvate + D-Arabinose 5-phosphate + H2O (R03254, EC 2.5.1.55). Catalysed by 2-dehydro-3-deoxyphosphooctonate aldolase (KDO 8-P synthase): kdsA (PP769_14580).
3. 3-Deoxy-D-manno-octulosonate 8-phosphate => 3-Deoxy-D-manno-octulosonate. 3-Deoxy-D-manno-octulosonate 8-phosphate + H2O <=> 3-Deoxy-D-manno-octulosonate + Orthophosphate (R03350, EC 3.1.3.45). Catalysed by 3-deoxy-D-manno-octulosonate 8-phosphate phosphatase (KDO 8-P phosphatase): PP769_12995.
4. 3-Deoxy-D-manno-octulosonate => CMP-3-deoxy-D-manno-octulosonate. CTP + 3-Deoxy-D-manno-octulosonate <=> Diphosphate + CMP-3-deoxy-D-manno-octulosonate (R03351, EC 2.7.7.38). Catalysed by 3-deoxy-manno-octulosonate cytidylyltransferase (CMP-KDO synthetase): kdsB (PP769_14590).

Reaction sequence 2:
1. D-Glucose 1-phosphate => dTDP-glucose. dTTP + D-Glucose 1-phosphate <=> Diphosphate + dTDP-glucose (R02328, EC 2.7.7.24). Catalysed by glucose-1-phosphate thymidylyltransferase: rfbA (PP769_09150), PP769_19575.
2. dTDP-glucose => dTDP-4-oxo-6-deoxy-D-glucose. dTDP-glucose <=> dTDP-4-oxo-6-deoxy-D-glucose + H2O (R06513, EC 4.2.1.46). Catalysed by dTDP-glucose 4,6-dehydratase: rfbB (PP769_09145), PP769_15860.
3. dTDP-4-oxo-6-deoxy-D-glucose <=> dTDP-4-dehydro-beta-L-rhamnose (R06514, EC 5.1.3.13). Catalysed by dTDP-4-dehydrorhamnose 3,5-epimerase: rfbC (PP769_09155), PP769_12690, rfbC (PP769_19585).
4. dTDP-4-dehydro-beta-L-rhamnose => dTDP-L-rhamnose. dTDP-L-rhamnose + NADP+ <=> dTDP-4-dehydro-beta-L-rhamnose + NADPH + H+ (R02777, EC 1.1.1.133). Catalysed by dTDP-4-dehydrorhamnose reductase: PP769_03200, PP769_08860, rfbD (PP769_09160).

Reaction sequence 3:
1. Sedoheptulose 7-phosphate <=> D-glycero-alpha-D-manno-Heptose 7-phosphate (R09769, EC 5.3.1.28). Catalysed by D-sedoheptulose 7-phosphate isomerase: PP769_04740, PP769_14795.
2. D-glycero-alpha-D-manno-Heptose 7-phosphate => D-glycero-alpha-D-manno-Heptose 1,7-bisphosphate. D-glycero-alpha-D-manno-Heptose 7-phosphate + ATP <=> D-glycero-alpha-D-manno-Heptose 1,7-bisphosphate + ADP (R09770, EC 2.7.1.168). Catalysed by D-glycero-alpha-D-manno-heptose-7-phosphate kinase: PP769_09060, PP769_12640.
3. D-glycero-alpha-D-manno-Heptose 1,7-bisphosphate => D-glycero-alpha-D-manno-Heptose 1-phosphate. D-glycero-alpha-D-manno-Heptose 1,7-bisphosphate + H2O <=> D-glycero-alpha-D-manno-Heptose 1-phosphate + Orthophosphate (R09771, EC 3.1.3.83). Catalysed by D-glycero-D-manno-heptose 1,7-bisphosphate phosphatase: PP769_12845.
4. D-glycero-alpha-D-manno-Heptose 1-phosphate => GDP-D-glycero-alpha-D-manno-heptose. D-glycero-alpha-D-manno-Heptose 1-phosphate + GTP <=> GDP-D-glycero-alpha-D-manno-heptose + Diphosphate (R09772, EC 2.7.7.71). Catalysed by D-glycero-alpha-D-manno-heptose 1-phosphate guanylyltransferase: PP769_09065.

Reaction sequence 4:
1. D-Glucose 1-phosphate => dTDP-glucose. Reaction R02328 (rfbA, PP769_19575), as in step 1 of reaction sequence 2.
2. dTDP-glucose => dTDP-4-oxo-6-deoxy-D-glucose. Reaction R06513 (rfbB, PP769_15860), as in step 2 of reaction sequence 2.
3. dTDP-4-oxo-6-deoxy-D-glucose => dTDP-4-amino-4,6-dideoxy-D-galactose. dTDP-4-amino-4,6-dideoxy-D-galactose + 2-Oxoglutarate <=> dTDP-4-oxo-6-deoxy-D-glucose + L-Glutamate (R04438, EC 2.6.1.59). Catalysed by dTDP-4-amino-4,6-dideoxygalactose transaminase: rffA (PP769_00400).
4. dTDP-4-amino-4,6-dideoxy-D-galactose => dTDP-4-acetamido-4,6-dideoxy-alpha-D-galactose. Acetyl-CoA + dTDP-4-amino-4,6-dideoxy-D-galactose <=> CoA + dTDP-4-acetamido-4,6-dideoxy-alpha-D-galactose (R10142, EC 2.3.1.210). Catalysed by dTDP-4-amino-4,6-dideoxy-D-galactose acyltransferase: PP769_00405.

Reaction sequence 5:
1. GDP-mannose => GDP-4-dehydro-6-deoxy-D-mannose. GDP-mannose <=> GDP-4-dehydro-6-deoxy-D-mannose + H2O (R00888, EC 4.2.1.47). Catalysed by GDPmannose 4,6-dehydratase: PP769_12635.
2. GDP-4-dehydro-6-deoxy-D-mannose => GDP-L-fucose. GDP-L-fucose + NADP+ <=> GDP-4-dehydro-6-deoxy-D-mannose + NADPH + H+ (R05692, EC 1.1.1.271). Catalysed by GDP-L-fucose synthase: PP769_12660, PP769_12685, PP769_12695.

Reaction sequence 6 (genes listed for only part of it):
1. Sedoheptulose 7-phosphate <=> D-glycero-beta-D-manno-Heptose 7-phosphate (R05645, EC 5.3.1.28). Catalysed by D-sedoheptulose 7-phosphate isomerase: PP769_04740, PP769_14795.
2. D-glycero-beta-D-manno-Heptose 7-phosphate => D-glycero-beta-D-manno-Heptose 1,7-bisphosphate. ATP + D-glycero-beta-D-manno-Heptose 7-phosphate <=> ADP + D-glycero-beta-D-manno-Heptose 1,7-bisphosphate (R05646, EC 2.7.1.167). Catalysed by D-glycero-beta-D-manno-heptose-7-phosphate kinase: rfaE1 (PP769_14595).
3. D-glycero-beta-D-manno-Heptose 1,7-bisphosphate => D-glycero-beta-D-manno-Heptose 1-phosphate. D-glycero-beta-D-manno-Heptose 1,7-bisphosphate + H2O <=> D-glycero-beta-D-manno-Heptose 1-phosphate + Orthophosphate (R05647, EC 3.1.3.82). Catalysed by D-glycero-D-manno-heptose 1,7-bisphosphate phosphatase: PP769_12845.
4. D-glycero-beta-D-manno-Heptose 1-phosphate => ADP-D-glycero-beta-D-manno-heptose. ATP + D-glycero-beta-D-manno-Heptose 1-phosphate <=> Diphosphate + ADP-D-glycero-beta-D-manno-heptose (R05644, EC 2.7.7.70). Catalysed by D-glycero-beta-D-manno-heptose 1-phosphate adenylyltransferase: rfaE2 (PP769_04500).
5. ADP-D-glycero-beta-D-manno-heptose => ADP-L-glycero-beta-D-manno-heptose. Reaction R05176. No gene is listed for this step.

Further reactions:
  UDP-glucose => UDP-glucuronate. UDP-glucose + H2O + 2 NAD+ <=> UDP-glucuronate + 2 NADH + 2 H+ (R00286, EC 1.1.1.22). Catalysed by UDPglucose 6-dehydrogenase: PP769_03355.
  D-Glucose 1-phosphate <=> CDP-glucose. CTP + D-Glucose 1-phosphate <=> Diphosphate + CDP-glucose (R00956, EC 2.7.7.33). Catalysed by glucose-1-phosphate cytidylyltransferase: rfbF (PP769_19600).
  CDP-4-dehydro-6-deoxy-D-glucose => CDP-4-dehydro-3,6-dideoxy-D-glucose. CDP-4-dehydro-3,6-dideoxy-D-glucose + NAD+ + H2O <=> CDP-4-dehydro-6-deoxy-D-glucose + NADH + H+ (R03391, EC 1.17.1.1). Catalysed by CDP-4-dehydro-6-deoxyglucose reductase, E3: PP769_13890, PP769_17200.
  CDP-4-dehydro-6-deoxy-D-glucose => CDP-4-dehydro-3,6-dideoxy-D-glucose. CDP-4-dehydro-3,6-dideoxy-D-glucose + NADP+ + H2O <=> CDP-4-dehydro-6-deoxy-D-glucose + NADPH + H+ (R03392, EC 1.17.1.1). Catalysed by CDP-4-dehydro-6-deoxyglucose reductase, E3: PP769_13890, PP769_17200.
  UDP-N-acetyl-alpha-D-glucosamine => UDP-N-acetyl-2-amino-2-deoxy-D-glucuronate. UDP-N-acetyl-alpha-D-glucosamine + 2 NAD+ + H2O <=> UDP-N-acetyl-2-amino-2-deoxy-D-glucuronate + 2 NADH + 2 H+ (R00421, EC 1.1.1.136). Catalysed by UDP-N-acetyl-D-glucosamine dehydrogenase: PP769_06175.
  N,N'-Diacetyllegionaminate => CMP-N,N'-diacetyllegionaminate. CTP + N,N'-Diacetyllegionaminate <=> CMP-N,N'-diacetyllegionaminate + Diphosphate (R10182, EC 2.7.7.82). Catalysed by CMP-N,N'-diacetyllegionaminic acid synthase: PP769_00325.
  UDP-N-acetyl-alpha-D-glucosamine <=> UDP-N-acetyl-D-mannosamine (R00420, EC 5.1.3.14). Catalysed by UDP-N-acetylglucosamine 2-epimerase (non-hydrolysing): wecB (PP769_18800), wecB (PP769_19455).
  D-Mannose 1-phosphate <=> GDP-mannose. GTP + D-Mannose 1-phosphate <=> Diphosphate + GDP-mannose (R00885, EC 2.7.7.13). Catalysed by mannose-1-phosphate guanylyltransferase: PP769_08415; mannose-1-phosphate guanylyltransferase: PP769_09885, PP769_09900, PP769_11085, PP769_11220, PP769_13000.
  N-Acetyl-alpha-D-glucosamine 1-phosphate => UDP-N-acetyl-alpha-D-glucosamine. UTP + N-Acetyl-alpha-D-glucosamine 1-phosphate <=> Diphosphate + UDP-N-acetyl-alpha-D-glucosamine (R00416, EC 2.7.7.23). Catalysed by bifunctional UDP-N-acetylglucosamine pyrophosphorylase / glucosamine-1-phosphate N-acetyltransferase: glmU (PP769_09135).

Compounds on the reference map, across all species:
UDP-glucose; UDP-N-acetyl-alpha-D-glucosamine; UDP-alpha-D-galactose; D-Fructose 6-phosphate; GDP-mannose; D-Glucose 1-phosphate; CMP-N-acetylneuraminate; UDP-glucuronate; UDP-N-acetyl-D-galactosamine; N-Acetylneuraminate; D-Mannose 6-phosphate; GDP-L-fucose; CDP-glucose; UDP-D-galacturonate; D-Mannose 1-phosphate; N-Acetyl-D-mannosamine; dTDP-4-dehydro-beta-L-rhamnose; dTDP-glucose; UDP-N-acetyl-D-mannosamine; CDP-4-dehydro-6-deoxy-D-glucose; GDP-4-dehydro-6-deoxy-D-mannose; CDP-abequose; UDP-L-iduronate; GDP-6-deoxy-D-talose; GDP-6-deoxy-D-mannose; dTDP-6-deoxy-beta-L-talose; dTDP-L-rhamnose; CDP-3,6-dideoxy-D-glucose; CDP-3,6-dideoxy-D-mannose; UDP-alpha-D-galactofuranose; dTDP-4-amino-4,6-dideoxy-D-glucose; CDP-4-dehydro-3,6-dideoxy-D-glucose; dTDP-4-amino-4,6-dideoxy-D-galactose; N-Acetyl-alpha-D-glucosamine 1-phosphate; UDP-N-acetyl-2-amino-2-deoxy-D-glucuronate; UDP-2-acetamido-4-dehydro-2,6-dideoxyglucose; UDP-2-acetamido-4-amino-2,4,6-trideoxy-alpha-D-glucose; dTDP-4-acetamido-4,6-dideoxy-D-glucose; UDP-N-acetyl-D-mannosaminouronate; dTDP-D-fucose; dTDP-4-oxo-6-deoxy-D-glucose; dTDP-3-oxo-6-deoxy-D-glucose; dTDP-3-amino-3,6-dideoxy-D-glucose; UDP-N-acetyl-D-galactosaminuronic acid; CDP-4-dehydro-3,6-dideoxy-D-glucose epimer; CDP-ascarylose; UDP-2,3-diacetamido-2,3-dideoxy-alpha-D-glucuronate; UDP-2,3-diacetamido-2,3-dideoxy-alpha-D-mannuronate; UDP-2-acetamido-2,6-dideoxy-beta-L-arabino-hexos-4-ulose; dTDP-3-amino-3,6-dideoxy-alpha-D-galactopyranose; dTDP-3-dehydro-6-deoxy-alpha-D-galactopyranose; UDP-4-amino-4,6-dideoxy-N-acetyl-beta-L-altrosamine; UDP-2,4-bis(acetamido)-2,4,6-trideoxy-beta-L-altropyranose; 2,4-Bis(acetamido)-2,4,6-trideoxy-beta-L-altropyranose; Pseudaminic acid; CMP-pseudaminic acid; dTDP-3-acetamido-3,6-dideoxy-alpha-D-galactopyranose; UDP-2-acetamido-3-amino-2,3-dideoxy-alpha-D-glucuronate; UDP-2-acetamido-2-deoxy-alpha-D-ribo-hex-3-uluronate; dTDP-4-acetamido-4,6-dideoxy-alpha-D-galactose; GDP-4-dehydro-3,6-dideoxy-alpha-D-mannose; GDP-beta-L-colitose; GDP-4-amino-4,6-dideoxy-alpha-D-mannose; GDP-4-acetamido-4,6-dideoxy-alpha-D-mannose; dTDP-alpha-D-fucofuranose; UDP-2-acetamido-2,6-dideoxy-beta-L-talose; UDP-2-acetamido-2,6-dideoxy-beta-L-lyxo-4-hexulose; UDP-N-acetyl-beta-L-fucosamine; UDP-2-acetamido-2-deoxy-alpha-D-galacturonamide; UDP-2,3-dideoxy-2-acetamido-3-acetamidino-alpha-D-mannuronic acid; UDP-2-acetamido-4-(D-alanylamino)-2,4,6-trideoxy-alpha-D-glucopyranose; UDP-2-acetamido-4-(D-alanylamino)-2,4,6-trideoxy-alpha-D-mannopyranose; 2-Acetamido-4-(D-alanylamino)-2,4,6-trideoxy-D-mannopyranose; 5-N-Acetyl-7-N-(D-alanyl)-legionaminic acid; CMP-5-N-acetyl-7-N-(D-alanyl)-legionaminic acid; UDP-2,4-diacetamido-2,4,6-trideoxy-beta-L-idose; UDP-2,4-diacetamido-2,4,6-trideoxy-beta-L-gulose; 2,4-Diacetamido-2,4,6-trideoxy-beta-L-gulose; 5,7-Diacetamido-3,5,7,9-tetradeoxy-L-glycero-D-galacto-non-2-ulosonic acid; CMP-5,7-diacetamido-3,5,7,9-tetradeoxy-L-glycero-D-galacto-non-2-ulosonic acid; dTDP-3-acetamido-3,6-dideoxy-alpha-D-glucose; UDP-2-acetamido-2,6-dideoxy-beta-L-mannose; UDP-2-acetamido-2,6-dideoxy-beta-L-glucose; UDP-2-acetamido-2,6-dideoxy-alpha-D-galactose; UDP-2-acetamido-2,6-dideoxy-alpha-D-glucose; UDP-2,6-dideoxy-2-acetamidino-beta-L-galactose; UDP-4-amino-4,6-dideoxy-N-acetyl-beta-L-idosamine; GDP-N-formyl-alpha-D-perosamine; UDP-2-acetamido-4-amino-2,4,6-trideoxy-D-galactose; UDP-2-acetamido-2-deoxy-L-altruronic acid

Name of this pathway: O-Antigen nucleotide sugar biosynthesis - Candidatus Nitrospira allomarina
KEGG pathway nall00541
Class: Metabolism > Glycan biosynthesis and metabolism

The O-antigen is a repetitive glycan polymer with a repeat unit of two to six sugar residues, and comprises the outermost and immunogenic domain of the lipopolysaccharide (map00540). Most of the sugar residues are derived from nucleotide sugars and the genes for their biosynthesis seem to be well conserved among Gram-negative bacterial species. They include UDP-sugars synthesized from Glc-1P via UDP-Glc or from GlcNAc-1P via UDP-GlcNAc, GDP-sugars synthesized from Fru-6P via GDP-Man, and dTDP-sugars and CDP-sugars synthesized from Glc-1P via dTDP-Glc and CDP-Glc, respectively. CMP-sugars are also synthesized from UDP-GlcNAc. The O-antigen nucleotide sugar biosynthesis genes often form gene clusters with glycosyltransferase genes and other processing genes such as for translocation and polymerization.

Modules complete in this genome:
  CMP-KDO biosynthesis, ribulose-5P => CMP-KDO (M00063)
  dTDP-L-Rha biosynthesis, Glc-1P => dTDP-L-Rha (M00793)
  GDP-L-Fuc biosynthesis, GDP-Man => GDP-L-Fuc (M01016)
  GDP-DDmanHep biosynthesis, sedoheptulose-7P => GDP-DDmanHep (M01028)
  dTDP-D-Fuc4NAc biosynthesis, Glc-1P => dTDP-D-Fuc4NAc (M01025)

Related pathways:
  Amino sugar and nucleotide sugar metabolism
